Organism: Nocardiopsis algeriensis. Proteins placed by automatic annotation (unreviewed entries).

Other members. Genes: FHS13_003876 (A0A841IT90)

Pathway: UDP-alpha-D-xylose biosynthesis (nucleotide-sugar biosynthesis) in Nocardiopsis algeriensis.
